Hexose metabolism in Enterococcus sulfureus ATCC 49903

Class: Carbohydrate metabolism. Proteins placed by automatic annotation (unreviewed entries).

Member: aldose 1-epimerase (EC 5.1.3.3). Genes: I573_00060 (S0LG49)
  alpha-D-glucose = beta-D-glucose [RHEA:10264]
